Phospholipid metabolism in Weissella minor

Class: Lipid metabolism. Proteins placed by automatic annotation (unreviewed entries).

Member: acyl phosphate:glycerol-3-phosphate acyltransferase (EC 2.3.1.275). Genes: plsY (IV67_GL000674, A0A0R2JIS5)
  an acyl phosphate + sn-glycerol 3-phosphate = a 1-acyl-sn-glycero-3-phosphate + phosphate [RHEA:34075]
Member: phosphate acyltransferase (EC 2.3.1.274). Genes: plsX (IV67_GL000875, A0A0R2JG48)
  a fatty acyl-[ACP] + phosphate = an acyl phosphate + holo-[ACP] [RHEA:42292]
